Heme biosynthesis in Methanococcoides burtonii DSM 6242

Genome GCF_000013725.1 (Euryarchaeota); 8 of 14 orthologous groups present.

- GlnS, Glutamyl-tRNA synthetase (COG0008; EC 6.1.1.17): MBUR_RS12090 (WP_011500324.1, 569 aa)
  tRNA(Glu) + L-glutamate + ATP = L-glutamyl-tRNA(Glu) + AMP + diphosphate
- HemA, Glutamyl-tRNA reductase (COG0373; EC 1.2.1.70): MBUR_RS06315 (WP_011499297.1, 422 aa)
  (S)-4-amino-5-oxopentanoate + tRNA(Glu) + NADP(+) = L-glutamyl-tRNA(Glu) + NADPH + H(+)
- HemL, Glutamate-1-semialdehyde aminotransferase (COG0001; EC 5.4.3.8): MBUR_RS06305 (WP_011499295.1, 422 aa)
  (S)-4-amino-5-oxopentanoate = 5-aminolevulinate
- HemB, Delta-aminolevulinic acid dehydratase (porphobilinogen synthase) (COG0113; EC 4.2.1.24): MBUR_RS06310 (WP_048063283.1, 324 aa)
  2 5-aminolevulinate = porphobilinogen + 2 H2O + H(+)
- HemC, Porphobilinogen deaminase (COG0181; EC 2.5.1.61): MBUR_RS06300 (WP_011499294.1, 309 aa)
  4 porphobilinogen + H2O = hydroxymethylbilane + 4 NH4(+)
- HemD, Uroporphyrinogen-III synthase (COG1587; EC 4.2.1.75): MBUR_RS05695 (WP_011499182.1, 266 aa)
  hydroxymethylbilane = uroporphyrinogen III + H2O
- HemE, Uroporphyrinogen-III decarboxylase (COG0407; EC 4.1.1.37): MBUR_RS02300 (WP_048063169.1, 345 aa), MBUR_RS04150 (WP_011498917.1, 338 aa), MBUR_RS04930 (WP_011499049.1, 348 aa), MBUR_RS05185 (WP_011499093.1, 345 aa), MBUR_RS10765 (WP_011500096.1, 344 aa)
  uroporphyrinogen III + 4 H(+) = coproporphyrinogen III + 4 CO2
- CysG2, Siroheme synthase (precorrin-2 oxidase/ferrochelatase domain) (COG1648; EC 1.3.1.76): MBUR_RS06320 (WP_011499298.1, 226 aa)
  precorrin-2 + NAD(+) = sirohydrochlorin + NADH + 2 H(+)
Not found in this genome: HemF (COG0408), HemN (COG0635), FldA (COG0716), HemY (COG1232), HemJ (COG1981), HemH (COG0276)
